Glycerol degradation via glycerol kinase pathway in Novosphingobium fuchskuhlense

Class: Polyol metabolism. Proteins placed by automatic annotation (unreviewed entries).

Sub-pathway: sn-glycerol 3-phosphate from glycerol
Step 1 of 1: glycerol kinase (EC 2.7.1.30). Genes: glpK (AQZ52_13105, A0A124JU22)
  glycerol + ATP = sn-glycerol 3-phosphate + ADP + H(+) [RHEA:21644]
